Organism: Penicillium ucsense. Proteins placed by automatic annotation (unreviewed entries).

Sub-pathway: FMN from riboflavin (ATP route)
Step 1 of 1: riboflavin kinase (EC 2.7.1.26). Genes: PECM_003898 (A0A8J8W6I4)
  riboflavin + ATP = FMN + ADP + H(+) [RHEA:14357]

Pathway: FMN biosynthesis (cofactor biosynthesis) in Penicillium ucsense.
